L-isoleucine biosynthesis in Mangrovibacterium marinum

Class: Amino-acid biosynthesis. Proteins placed by automatic annotation (unreviewed entries).

Sub-pathway: 2-oxobutanoate from L-threonine
Step 1 of 1: threonine ammonia-lyase (EC 4.3.1.19). Genes: ilvA (C8N47_10112, A0A2T5C5X6)
  L-threonine = 2-oxobutanoate + NH4(+) [RHEA:22108]

Sub-pathway: L-isoleucine from 2-oxobutanoate
Step 1 of 4: acetolactate synthase (EC 2.2.1.6). Genes: C8N47_102235 (A0A2T5C5Q4), C8N47_102236 (A0A2T5C5T8)
  2 pyruvate + H(+) = (2S)-2-acetolactate + CO2 [RHEA:25249]
Step 2 of 4: ketol-acid reductoisomerase (NADP(+)) (EC 1.1.1.86); ketol-acid reductoisomerase [NAD(P)(+)] (EC 1.1.1.383). Genes: ilvC (C8N47_102238, A0A2T5C5U2)
  (2R)-2,3-dihydroxy-3-methylbutanoate + NADP(+) = (2S)-2-acetolactate + NADPH + H(+) [RHEA:22068]
  (2R,3R)-2,3-dihydroxy-3-methylpentanoate + NADP(+) = (S)-2-ethyl-2-hydroxy-3-oxobutanoate + NADPH + H(+) [RHEA:13493]
Step 3 of 4: dihydroxy-acid dehydratase (EC 4.2.1.9). Genes: ilvD (C8N47_102234, A0A2T5C5R9)
  (2R,3R)-2,3-dihydroxy-3-methylpentanoate = (S)-3-methyl-2-oxopentanoate + H2O [RHEA:27694]
  (2R)-2,3-dihydroxy-3-methylbutanoate = 3-methyl-2-oxobutanoate + H2O [RHEA:24809]
Step 4 of 4: branched-chain-amino-acid transaminase (EC 2.6.1.42). Genes: C8N47_101300 (A0A2T5C6S6)
  L-valine + 2-oxoglutarate = 3-methyl-2-oxobutanoate + L-glutamate [RHEA:24813]
  L-isoleucine + 2-oxoglutarate = (S)-3-methyl-2-oxopentanoate + L-glutamate [RHEA:24801]
  L-leucine + 2-oxoglutarate = 4-methyl-2-oxopentanoate + L-glutamate [RHEA:18321]
